ABC transporters - Chromohalobacter israelensis
KEGG pathway csa02010
Organism: Chromohalobacter israelensis (Prokaryotes > Bacteria > other Gammaproteobacteria > Chromohalobacter)
Genes are placed on KEGG's reference pathway by orthology. The organism may not use every step.
Class: Environmental Information Processing > Membrane transport

The ATP-binding cassette (ABC) transporters form one of the largest known protein families, and are widespread in bacteria, archaea, and eukaryotes. They couple ATP hydrolysis to active transport of a wide variety of substrates such as ions, sugars, lipids, sterols, peptides, proteins, and drugs. The structure of a prokaryotic ABC transporter usually consists of three components; typically two integral membrane proteins each having six transmembrane segments, two peripheral proteins that bind and hydrolyze ATP, and a periplasmic (or lipoprotein) substrate-binding protein. Many of the genes for the three components form operons as in fact observed in many bacterial and archaeal genomes. On the other hand, in a typical eukaryotic ABC transporter, the membrane spanning protein and the ATP-binding protein are fused, forming a multi-domain protein with the membrane-spanning domain (MSD) and the nucleotide-binding domain (NBD).

Interactions and regulation (reference wiring, genes placed by orthology)
* Key: -> activation, -| inhibition, => induced expression, =| repressed expression, --- binding, -+- dissociation, ..> indirect effect, -/- lost interaction, ... state change.
* Orthophosphate is linked to the complex of Csal_1479 [pstB]/Csal_3265 [pstB] + Csal_1478 [pstA]/Csal_3266 [pstA] + Csal_1477 [pstC]/Csal_3267 [pstC] + Csal_1476 [pstS]/Csal_3268 [pstS] (relation type not given)
* Tungstate is linked to the complex of Csal_2082 [tupC] + Csal_2083 [tupB] + Csal_2084 [tupA] (relation type not given)
* L-Glutamine is linked to the complex of Csal_3296 [glnQ] + Csal_3297 [glnP] + Csal_3298 [glnH] (relation type not given)
* Orthophosphoric monoester is linked to the complex of Csal_0248 [phnC]/Csal_2744 [phnC] + Csal_0249 [phnE]/Csal_0250 [phnE]/Csal_2745 [phnE] + Csal_0247 [phnD]/Csal_2743 [phnD] (relation type not given)
* Alkanesulfonate is linked to the complex of Csal_0181 [ssuB] + Csal_0182 [ssuC] + Csal_0183 [ssuA] (relation type not given)
* 4-Amino-5-hydroxymethyl-2-methylpyrimidine/N-Formyl-4-amino-5-aminomethyl-2-methylpyrimidine is linked to the complex of Csal_1932 [thiZ] + Csal_1933 [thiX] + Csal_1934 [thiY] (relation type not given)
* Spermidine/Putrescine is linked to the complex of Csal_1196 [potA] + Csal_1195 [potB] + Csal_1194 [potC] + Csal_1193 [potD] (relation type not given)
* Fe3+ is linked to the complex of Csal_0550 [afuC] + Csal_0551 [afuB] + Csal_0549 [afuA]/Csal_0729 [afuA]/Csal_1449 [afuA] (relation type not given)
* Molybdate is linked to the complex of Csal_2675 [modC] + Csal_2676 [modB] + Csal_2677 [modA] (relation type not given)
* L-Amino acid is linked to the complex of Csal_0123 [aapP] + Csal_0122 [aapM] + Csal_0121 [aapQ] + Csal_0120 [aapJ] (relation type not given)
* L-Arginine/L-Ornithine is linked to the complex of Csal_2781 [aotP] + Csal_2782 [aotQ] + Csal_2783 [aotM] + Csal_2784 [aotJ]/Csal_2793 [aotJ] (relation type not given)
* S-Methyl-L-cysteine is linked to the complex of Csal_2602 [yxeO] + Csal_2601 [yxeN] + Csal_2600 [yxeM] (relation type not given)
* Maltose/Maltodextrin is linked to Csal_0262 [malK] group (Csal_0262 [malK], Csal_0636 [malK], Csal_2614 [malK], Csal_2413 [msmX]) (relation type not given)
* Betaine/Choline/L-Proline is linked to the complex of Csal_1903 [proV] + Csal_1902 [proW] + Csal_0219 [proX] group (Csal_0219 [proX], Csal_0537 [proX], Csal_1517 [proX], Csal_1901 [proX], Csal_2457 [proX], Csal_2771 [proX], Csal_2886 [proX], Csal_3102 [proX], Csal_3169 [proX]) (relation type not given)
* Betaine/Choline/L-Proline is linked to the complex of Csal_2354 [opuA]/Csal_2945 [opuA] + Csal_2353 [opuBD] group (Csal_2353 [opuBD], Csal_2355 [opuBD], Csal_2944 [opuBD], Csal_2946 [opuBD]) + Csal_1701 [opuC] group (Csal_1701 [opuC], Csal_2348 [opuC], Csal_2356 [opuC], Csal_2357 [opuC], Csal_2943 [opuC]) (relation type not given)
* Galactose oligosaccharide/Cyclomaltodextrin/Maltodextrin is linked to Csal_0262 [malK] group (relation type not given)
* L-Valine/L-Leucine/L-Isoleucine is linked to the complex of Csal_1421 [livF] + Csal_1422 [livG] + Csal_1419 [livM] + Csal_1420 [livH] + Csal_1418 [livK] (relation type not given)
* Melibiose/Raffinose/Isomaltotriose is linked to Csal_2413 [msmX] (relation type not given)
* Mannitol/D-Sorbitol is linked to the complex of Csal_0262 [malK] group + Csal_0635 [smoG] + Csal_0634 [smoF] + Csal_0633 [smoE] (relation type not given)
* D-Methionine is linked to the complex of Csal_2100 [metN] + Csal_2101 [metI] + Csal_2102 [metQ] (relation type not given)
* Urea is linked to the complex of Csal_2309 [urtE] + Csal_2310 [urtD] + Csal_2311 [urtC] + Csal_2312 [urtB] + Csal_2313 [urtA] (relation type not given)
* Sucrose/Maltose/alpha,alpha-Trehalose is linked to Csal_2413 [msmX] (relation type not given)
* Oligopeptide is linked to the complex of Csal_3002 [oppF] + Csal_3001 [oppC] + Csal_3000 [oppB] + Csal_2999 [oppA] (relation type not given)
* alpha,alpha-Trehalose/Maltose is linked to the complex of Csal_0262 [malK]/Csal_0636 [malK]/Csal_2614 [malK] + Csal_0260 [thuG] + Csal_0259 [thuF] + Csal_0258 [thuE] (relation type not given)
* Cellobiose is linked to Csal_2413 [msmX] (relation type not given)
* alpha-1,5-L-Arabinobiose/alpha-1,5-L-Arabinotriose/alpha-1,5-L-Arabinotetraose is linked to Csal_2413 [msmX] (relation type not given)
* Chitobiose is linked to Csal_2413 [msmX] (relation type not given)
* Phospholipid is linked to the complex of Csal_2220 [mlaF] + Csal_2219 [mlaE] + Csal_2217 [mlaC] + Csal_2218 [mlaD] + Csal_2216 [mlaB] (relation type not given)
* D-Glucose/D-Mannose is linked to the complex of Csal_2413 [msmX] + Csal_2414 [gtsC] + Csal_2415 [gtsB] + Csal_2416 [gtsA] (relation type not given)
* L-Arabinose is linked to the complex of Csal_1020 [araG] + Csal_1021 [araH] + Csal_1019 [araF] (relation type not given)
* Erythritol is linked to the complex of Csal_0361 [eryE] + Csal_0362 [eryF] + Csal_0363 [eryG] (relation type not given)
* sn-Glycerol 3-phosphate is linked to the complex of Csal_2735 [ugpC] + Csal_2736 [ugpE] + Csal_2737 [ugpA] + Csal_2738 [ugpB] (relation type not given)
* Glycerol is linked to the complex of Csal_2094 [glpS] + Csal_2091 [glpQ] + Csal_2092 [glpP] + Csal_2089 [glpV] + Csal_2093 [glpT] (relation type not given)

Genes
* Csal_2084: molybdate-binding protein [K05772]
* Csal_2083: binding-protein-dependent transport systems inner membrane component [K05773]
* Csal_2082: ABC transporter related protein [K06857; EC 7.3.2.6]
* Csal_0183: ABC-type nitrate/sulfonate/bicarbonate transport systems periplasmic components-like protein [K15553]
* Csal_0182: binding-protein-dependent transport systems inner membrane component [K15554]
* Csal_0181: ABC transporter related protein [K15555; EC 7.6.2.14]
* Csal_1934: NLPA lipoprotein [K15598]
* Csal_1933: binding-protein-dependent transport systems inner membrane component [K15599]
* Csal_1932: ABC transporter related protein [K15600]
* Csal_2677: molybdenum ABC transporter, periplasmic molybdate-binding protein [K02020]
* Csal_2676: Molybdate ABC transporter, permease protein [K02018]
* Csal_2675: Molybdate ABC transporter, ATP-binding protein [K02017; EC 7.3.2.5]
* Csal_0549: extracellular solute-binding protein, family 1 [K02012]
* Csal_0729: extracellular solute-binding protein, family 1 [K02012]
* Csal_1449: extracellular solute-binding protein, family 1 [K02012]
* Csal_0551: binding-protein-dependent transport systems inner membrane component [K02011]
* Csal_0550: ABC transporter related protein [K02010; EC 7.2.2.7]
* Csal_1193: extracellular solute-binding protein, family 1 [K11069]
* Csal_1194: binding-protein-dependent transport systems inner membrane component [K11070]
* Csal_1195: binding-protein-dependent transport systems inner membrane component [K11071]
* Csal_1196: ABC transporter related protein [K11072; EC 7.6.2.11]
* Csal_0219: ABC-type glycine betaine transport system protein [K02002]
* Csal_0537: Substrate-binding region of ABC-type glycine betaine transport system [K02002]
* Csal_1517: Substrate-binding region of ABC-type glycine betaine transport system [K02002]
* Csal_1901: Substrate-binding region of ABC-type glycine betaine transport system [K02002]
* Csal_2457: Substrate-binding region of ABC-type glycine betaine transport system [K02002]
* Csal_2771: Substrate-binding region of ABC-type glycine betaine transport system [K02002]
* Csal_2886: Substrate-binding region of ABC-type glycine betaine transport system [K02002]
* Csal_3102: Substrate-binding region of ABC-type glycine betaine transport system [K02002]
* Csal_3169: Substrate-binding region of ABC-type glycine betaine transport system [K02002]
* Csal_1902: binding-protein-dependent transport systems inner membrane component [K02001]
* Csal_1903: glycine betaine/L-proline transport ATP binding subunit [K02000; EC 7.6.2.9]
* Csal_1701: periplasmic glycine betaine/choline-binding (lipo)protein of an ABC-type transport system-like protein [K05845]
* Csal_2348: Substrate-binding region of ABC-type glycine betaine transport system [K05845]
* Csal_2356: Substrate-binding region of ABC-type glycine betaine transport system [K05845]
* Csal_2357: Substrate-binding region of ABC-type glycine betaine transport system [K05845]
* Csal_2943: Substrate-binding region of ABC-type glycine betaine transport system [K05845]
* Csal_2353: binding-protein-dependent transport systems inner membrane component [K05846]
* Csal_2355: binding-protein-dependent transport systems inner membrane component [K05846]
* Csal_2944: binding-protein-dependent transport systems inner membrane component [K05846]
* Csal_2946: binding-protein-dependent transport systems inner membrane component [K05846]
* Csal_2354: glycine betaine/L-proline transport ATP binding subunit [K05847; EC 7.6.2.9]
* Csal_2945: ABC transporter related protein [K05847; EC 7.6.2.9]
* Csal_0262: carbohydrate ABC transporter ATP-binding protein, CUT1 family [K10111; EC 7.5.2.-]
* Csal_0636: carbohydrate ABC transporter ATP-binding protein, CUT1 family [K10111; EC 7.5.2.-]
* Csal_2614: carbohydrate ABC transporter ATP-binding protein, CUT1 family [K10111; EC 7.5.2.-]
* Csal_2413: carbohydrate ABC transporter ATP-binding protein, CUT1 family [K10112; EC 7.5.2.-]
* Csal_0633: mannitol-binding protein / sorbitol-binding protein [K10227]
* Csal_0634: sorbitol ABC transporter membrane protein / mannitol ABC transporter membrane protein [K10228]
* Csal_0635: mannitol ABC transporter membrane protein / sorbitol ABC transporter membrane protein [K10229]
* Csal_0258: carbohydrate ABC transporter substrate-binding protein, CUT1 family [K10236]
* Csal_0259: carbohydrate ABC transporter membrane protein 1, CUT1 family [K10237]
* Csal_0260: carbohydrate ABC transporter membrane protein 2, CUT1 family [K10238]
* Csal_2217: toluene tolerance [K07323]
* Csal_2218: Mammalian cell entry related protein [K02067]
* Csal_2219: protein of unknown function DUF140 [K02066]
* Csal_2216: anti-sigma-factor antagonist (STAS) domain protein [K07122]
* Csal_2220: ABC transporter related protein [K02065]
* Csal_2416: carbohydrate ABC transporter substrate-binding protein, CUT1 family [K17315]
* Csal_2415: carbohydrate ABC transporter membrane protein 1, CUT1 family [K17316]
* Csal_2414: carbohydrate ABC transporter membrane protein 2, CUT1 family [K17317]
* Csal_1019: monosaccharide ABC transporter substrate-binding protein, CUT2 family [K10537]
* Csal_1021: L-arabinose ABC transporter membrane protein [K10538]
* Csal_1020: L-arabinose ABC transporter ATP-binding protein [K10539; EC 7.5.2.12]
* Csal_0363: monosaccharide ABC transporter substrate-binding protein, CUT2 family [K17202]
* Csal_0362: monosaccharide ABC transporter membrane protein, CUT2 family [K17203]
* Csal_0361: monosaccharide ABC transporter ATP-binding protein, CUT2 family [K17204]
* Csal_2089: carbohydrate ABC transporter substrate-binding protein, CUT1 family [K17321]
* Csal_2092: carbohydrate ABC transporter membrane protein 1, CUT1 family [K17322]
* Csal_2091: carbohydrate ABC transporter membrane protein 2, CUT1 family [K17323]
* Csal_2094: carbohydrate ABC transporter ATP-binding protein, CUT1 family [K17324]
* Csal_2093: carbohydrate ABC transporter ATP-binding protein, CUT1 family [K17325]
* Csal_2738: carbohydrate ABC transporter substrate-binding protein, CUT1 family [K05813]
* Csal_2737: carbohydrate ABC transporter membrane protein 1, CUT1 family [K05814]
* Csal_2736: carbohydrate ABC transporter membrane protein 2, CUT1 family [K05815]
* Csal_2735: carbohydrate ABC transporter ATP-binding protein, CUT1 family [K05816; EC 7.6.2.10]
* Csal_1476: phosphate ABC transporter substrate-binding protein, PhoT family [K02040]
* Csal_3268: phosphate ABC transporter substrate-binding protein, PhoT family [K02040]
* Csal_1477: phosphate ABC transporter membrane protein 1, PhoT family [K02037]
* Csal_3267: binding-protein-dependent transport systems inner membrane component [K02037]
* Csal_1478: phosphate ABC transporter membrane protein 2, PhoT family [K02038]
* Csal_3266: phosphate ABC transporter membrane protein 2, PhoT family [K02038]
* Csal_1479: phosphate ABC transporter ATP-binding protein, PhoT family [K02036; EC 7.3.2.1]
* Csal_3265: phosphate ABC transporter ATP-binding protein, PhoT family [K02036; EC 7.3.2.1]
* Csal_0247: Phosphonate-binding periplasmic protein [K02044]
* Csal_2743: Phosphonate-binding periplasmic protein [K02044]
* Csal_0249: Phosphonate uptake transporter [K02042]
* Csal_0250: Phosphonate uptake transporter [K02042]
* Csal_2745: binding-protein-dependent transport systems inner membrane component [K02042]
* Csal_0248: Phosphonate ABC transporter PhnC, ATP-binding protein [K02041; EC 7.3.2.2]
* Csal_2744: ABC transporter related protein [K02041; EC 7.3.2.2]
* Csal_3298: amino acid ABC transporter substrate-binding protein, PAAT family [K10036]
* Csal_3297: amino acid ABC transporter membrane protein, PAAT family [K10037]
* Csal_3296: amino acid ABC transporter ATP-binding protein, PAAT family [K10038; EC 7.4.2.1]
* Csal_0120: amino acid ABC transporter substrate-binding protein, PAAT family [K09969]
* Csal_0121: amino acid ABC transporter membrane protein 1, PAAT family [K09970]
* Csal_0122: amino acid ABC transporter membrane protein 2, PAAT family [K09971]
* Csal_0123: L-glutamine ABC transporter ATP-binding protein / L-aspartate ABC transporter ATP-binding protein / L-glutamate ABC transporter ATP-binding protein / L-asparagine ABC transporter ATP-binding protein [K09972; EC 7.4.2.1]
* Csal_2600: amino acid ABC transporter substrate-binding protein, PAAT family [K16961]
* Csal_2601: amino acid ABC transporter membrane protein, PAAT family [K16962]
* Csal_2602: amino acid ABC transporter ATP-binding protein, PAAT family [K16963]
* Csal_2784: amino acid ABC transporter substrate-binding protein, PAAT family [K10022]
* Csal_2793: amino acid ABC transporter substrate-binding protein, PAAT family [K10022]
* Csal_2783: amino acid ABC transporter membrane protein 2, PAAT family [K10023]
* Csal_2782: amino acid ABC transporter membrane protein 1, PAAT family [K10024]
* Csal_2781: amino acid ABC transporter ATP-binding protein, PAAT family [K10025; EC 7.4.2.1]
* Csal_1418: amino acid/amide ABC transporter substrate-binding protein, HAAT family [K01999]
* Csal_1420: neutral amino acid ABC transporter membrane protein [K01997]
* Csal_1419: amino acid/amide ABC transporter membrane protein 2, HAAT family [K01998]
* Csal_1422: amino acid/amide ABC transporter ATP-binding protein 1, HAAT family [K01995]
* Csal_1421: amino acid/amide ABC transporter ATP-binding protein 2, HAAT family [K01996]
* Csal_2102: Lipoprotein YaeC [K02073]
* Csal_2101: binding-protein-dependent transport systems inner membrane component [K02072]
* Csal_2100: ABC transporter related protein [K02071]
* Csal_2313: amino acid/amide ABC transporter substrate-binding protein, HAAT family [K11959]
* Csal_2312: amino acid/amide ABC transporter membrane protein 1, HAAT family [K11960]
* Csal_2311: amino acid/amide ABC transporter membrane protein 2, HAAT family [K11961]
* Csal_2310: ABC transporter related protein [K11962]
* Csal_2309: amino acid/amide ABC transporter ATP-binding protein 2, HAAT family [K11963]
* Csal_2999: extracellular solute-binding protein, family 5 [K15580]
* Csal_3000: binding-protein-dependent transport systems inner membrane component [K15581]
* Csal_3001: binding-protein-dependent transport systems inner membrane component [K15582]
* Csal_3002: ABC transporter related protein [K10823, K15583]
* Csal_1946: extracellular solute-binding protein, family 5 [K13893]
